beta-Alanine metabolism - Frondihabitans sucicola
KEGG pathway fsb00410
Organism: Frondihabitans sucicola (Prokaryotes > Bacteria > Actinomycetota > Frondihabitans)
Projected from a reference pathway through KEGG orthologs, so not all of it need apply to this organism.
Class: Metabolism > Metabolism of other amino acids

## Reactions
Propanoyl-CoA <=> Propenoyl-CoA. Propanoyl-CoA + Oxygen <=> Propenoyl-CoA + Hydrogen peroxide (R12356, EC 1.3.3.6). Catalysed by acyl-CoA oxidase: GCM10025867_29600.
3-Oxopropanoate => Acetyl-CoA. 3-Oxopropanoate + CoA + NAD+ <=> Acetyl-CoA + CO2 + NADH + H+ (R00705, EC 1.2.1.18, 1.2.1.27). Catalysed by malonate-semialdehyde dehydrogenase (acetylating) / methylmalonate-semialdehyde dehydrogenase: GCM10025867_19140.
3-Oxopropanoate => Acetyl-CoA. 3-Oxopropanoate + CoA + NADP+ <=> Acetyl-CoA + CO2 + NADPH + H+ (R00706, EC 1.2.1.18). Catalysed by malonate-semialdehyde dehydrogenase (acetylating) / methylmalonate-semialdehyde dehydrogenase: GCM10025867_19140.
beta-Alanine <=> 3-Oxopropanoate. beta-Alanine + 2-Oxoglutarate <=> 3-Oxopropanoate + L-Glutamate (R00908, EC 2.6.1.19). Catalysed by 4-aminobutyrate aminotransferase / (S)-3-amino-2-methylpropionate transaminase / 5-aminovalerate transaminase: gabT (GCM10025867_43790).
5,6-Dihydrouracil <=> 3-Ureidopropionate. 5,6-Dihydrouracil + H2O <=> 3-Ureidopropionate (R02269, EC 3.5.2.2). Catalysed by dihydropyrimidinase: hydA (GCM10025867_11300).
3-Ureidopropionate <=> beta-Alanine. 3-Ureidopropionate + H2O <=> beta-Alanine + CO2 + Ammonia (R00905, EC 3.5.1.6). Catalysed by beta-ureidopropionase: GCM10025867_11290.
3-Aminopropanal => beta-Alanine. 3-Aminopropanal + NAD+ + H2O <=> beta-Alanine + NADH + H+ (R00904, EC 1.2.1.3). Catalysed by aldehyde dehydrogenase (NAD+): GCM10025867_44580.
4-Aminobutyraldehyde => 4-Aminobutanoate. 4-Aminobutyraldehyde + NAD+ + H2O <=> 4-Aminobutanoate + NADH + H+ (R02549, EC 1.2.1.3). Catalysed by aldehyde dehydrogenase (NAD+): GCM10025867_44580.
1,3-Diaminopropane => 3-Aminopropanal. 1,3-Diaminopropane + Oxygen + H2O <=> 3-Aminopropanal + Ammonia + Hydrogen peroxide (R03139, EC 1.4.3.21). Catalysed by primary-amine oxidase: GCM10025867_24660.
